UDP-alpha-D-xylose biosynthesis in Sphingobacterium siyangense

Class: Nucleotide-sugar biosynthesis. Proteins placed by automatic annotation (unreviewed entries).

Other members. Genes: BCY89_14890 (A0A420FI54), BCY89_21230 (A0A420G6Y2)
